Organism: Rattus norvegicus (translated from human by orthology)

Regulation collected from pathway and interaction resources:
- A6J4J4 acts on [this gene product] [SPIKE; PMID 17525332]
- Atr acts on [this gene product] [SPIKE; PMID 18077418]
- Signalling regulators without a cited paper, each activates [this gene product]: Tnfsf13 [Wang]
- A0A0G2JSI8 regulates transcription of [this gene product] [HTRIdb; PMID 20610535]
- Esr1 regulates transcription of [this gene product] [HTRIdb; PMID 18414489]
- Foxp3 regulates transcription of [this gene product] [HTRIdb; PMID 20554955]
- Myc (Myc proto-oncogene protein) regulates transcription of [this gene product] [HTRIdb; PMID 18414489]
- Binding partners, no direction known: Ywhag [DOMINO, HINT, HPRD, IntAct, SPIKE; PMID 15324660, 17353931, 33961781, 35271311, 36931259, 17145710]

Target: Zbtb21
Identifier: A0A8I5Y585